# LOC104826619 targets

Organism: Tarenaya hassleriana
Source: PlantRegMap
Method: promoter scan with the factor's binding motif, no further support

Genes with the motif in their promoter (313):
LOC104798403, LOC104798601, LOC104798638, LOC104798744, LOC104798919, LOC104799347, LOC104799418, LOC104799613, LOC104799833, LOC104799976, LOC104800209, LOC104800266, LOC104800274, LOC104800321, LOC104800436, LOC104800612, LOC104800660, LOC104800685, LOC104800730, LOC104800767, LOC104800791, LOC104800879, LOC104800888, LOC104801141, LOC104801359,
LOC104801375, LOC104801691, LOC104801995, LOC104802040, LOC104802342, LOC104802364, LOC104802440, LOC104802442, LOC104802451, LOC104802519, LOC104802542, LOC104802636, LOC104802667, LOC104802701, LOC104802756, LOC104802865, LOC104802977, LOC104803238, LOC104803240, LOC104803295, LOC104803515, LOC104803521, LOC104803778, LOC104803789, LOC104803903,
LOC104804039, LOC104804169, LOC104804366, LOC104804395, LOC104804407, LOC104804566, LOC104804689, LOC104804778, LOC104804780, LOC104804884, LOC104804915, LOC104804954, LOC104805261, LOC104805391, LOC104805864, LOC104805917, LOC104805918, LOC104806072, LOC104806085, LOC104806105, LOC104806206, LOC104806311, LOC104806379, LOC104806422, LOC104806736,
LOC104806887, LOC104806888, LOC104807005, LOC104807034, LOC104807157, LOC104807328, LOC104807349, LOC104807662, LOC104807687, LOC104807748, LOC104807821, LOC104807990, LOC104808132, LOC104808150, LOC104808211, LOC104808218, LOC104808243, LOC104808496, LOC104808546, LOC104808547, LOC104808550, LOC104808572, LOC104808862, LOC104808912, LOC104808924,
LOC104809069, LOC104809168, LOC104809175, LOC104809192, LOC104809207, LOC104809361, LOC104809578, LOC104809737, LOC104809745, LOC104809752, LOC104810321, LOC104810322, LOC104810326, LOC104810408, LOC104810597, LOC104810697, LOC104810767, LOC104811305, LOC104811359, LOC104811608, LOC104811801, LOC104811816, LOC104812114, LOC104812119, LOC104812206,
LOC104812364, LOC104812366, LOC104812373, LOC104812515, LOC104812639, LOC104812640, LOC104812739, LOC104812756, LOC104812780, LOC104812787, LOC104813172, LOC104813204, LOC104813217, LOC104813224, LOC104813318, LOC104813325, LOC104813498, LOC104813502, LOC104814000, LOC104814001, LOC104814050, LOC104814120, LOC104814125, LOC104814190, LOC104814445,
LOC104814465, LOC104814466, LOC104814475, LOC104814494, LOC104814536, LOC104814764, LOC104814790, LOC104815213, LOC104815323, LOC104815409, LOC104815416, LOC104815435, LOC104815668, LOC104815743, LOC104815808, LOC104815810, LOC104815894, LOC104815896, LOC104815932, LOC104815956, LOC104815969, LOC104815970, LOC104816016, LOC104816061, LOC104816135,
LOC104816190, LOC104816222, LOC104816472, LOC104816485, LOC104816626, LOC104816645, LOC104816646, LOC104816653, LOC104816729, LOC104816897, LOC104816960, LOC104817113, LOC104817119, LOC104817169, LOC104817195, LOC104817197, LOC104817364, LOC104817503, LOC104817555, LOC104817573, LOC104817606, LOC104817645, LOC104817733, LOC104817746, LOC104818149,
LOC104818191, LOC104818209, LOC104818290, LOC104818521, LOC104818584, LOC104818688, LOC104819052, LOC104819056, LOC104819242, LOC104819422, LOC104819523, LOC104819570, LOC104819689, LOC104819691, LOC104819732, LOC104819904, LOC104820133, LOC104820138, LOC104820139, LOC104820282, LOC104820301, LOC104820629, LOC104820843, LOC104820859, LOC104820914,
LOC104820919, LOC104820923, LOC104821004, LOC104821006, LOC104821057, LOC104821126, LOC104821132, LOC104821217, LOC104821283, LOC104821393, LOC104821511, LOC104821558, LOC104821561, LOC104821784, LOC104821797, LOC104821942, LOC104822003, LOC104822196, LOC104822497, LOC104822523, LOC104822561, LOC104822597, LOC104822618, LOC104822650, LOC104822675,
LOC104822816, LOC104822880, LOC104822884, LOC104822934, LOC104822952, LOC104822961, LOC104823329, LOC104823330, LOC104823331, LOC104823434, LOC104823755, LOC104823916, LOC104823965, LOC104824025, LOC104824037, LOC104824158, LOC104824245, LOC104824329, LOC104824519, LOC104824590, LOC104824759, LOC104824760, LOC104824815, LOC104824919, LOC104824936,
LOC104825027, LOC104825352, LOC104825702, LOC104825803, LOC104825865, LOC104825900, LOC104825996, LOC104825997, LOC104826094, LOC104826095, LOC104826097, LOC104826273, LOC104826350, LOC104826494, LOC104826541, LOC104826721, LOC104826726, LOC104826773, LOC104826862, LOC104826882, LOC104826933, LOC104827083, LOC104827152, LOC104827153, LOC104827232,
LOC104827264, LOC104827345, LOC104827391, LOC104827397, LOC104827417, LOC104827419, LOC104827479, LOC104827509, TRNAA-CGC, TRNAC-GCA, TRNAD-GUC, TRNAM-CAU, TRNAT-AGU

Product: WRKY transcription factor 1
